Organism: Paraburkholderia acidisoli. Proteins placed by automatic annotation (unreviewed entries).

Other members. Genes: acpP (FAZ98_09335, A0A7Z2GHK6)

Pathway: KDO(2)-lipid A biosynthesis (glycolipid biosynthesis) in Paraburkholderia acidisoli.
